# Nitrogen metabolism - Cyprinodon variegatus (sheepshead minnow)
KEGG pathway cvg00910
Organism: Cyprinodon variegatus (sheepshead minnow) (Eukaryotes > Animals > Fishes > other Teleostei)
The steps and any description are KEGG's general ones. This genome's genes are matched to them by orthology.
Class: Metabolism > Energy metabolism

Reactions:
* Ammonia => Carbamoyl phosphate. 2 ATP + Ammonia + CO2 + H2O <=> 2 ADP + Orthophosphate + Carbamoyl phosphate (R00149, EC 6.3.4.16). Catalysed by carbamoyl-phosphate synthase (ammonia): cps1 (107088030).
* Ammonia => L-Glutamine. ATP + L-Glutamate + Ammonia <=> ADP + Orthophosphate + L-Glutamine (R00253, EC 6.3.1.2). Catalysed by glutamine synthetase: glula (107083392), glulb (107091548), 107103267.
* L-Glutamate <=> Ammonia. L-Glutamate + NAD+ + H2O <=> 2-Oxoglutarate + Ammonia + NADH + H+ (R00243, EC 1.4.1.3). Catalysed by glutamate dehydrogenase (NAD(P)+): glud1b (107085541), glud1 (107086542), 107092481.
* L-Glutamate <=> Ammonia. L-Glutamate + NADP+ + H2O <=> 2-Oxoglutarate + Ammonia + NADPH + H+ (R00248, EC 1.4.1.3). Catalysed by glutamate dehydrogenase (NAD(P)+): glud1b, glud1, 107092481.
* CO2 => HCO3-. HCO3- + H+ <=> CO2 + H2O (R10092, EC 4.2.1.1). Catalysed by carbonic anhydrase: ca8 (107088622), ca14 (107088780), ca6 (107088882), ca7 (107090813), car15 (107091284), ca5a (107092647), ca12 (107101734); carbonic anhydrase 2: cahz (107099263), 107104089; carbonic anhydrase 4: 107084184, ca4b (107090005), ca4a (107090331), ca15b (107097191), 107097197.
